Pathway: Polyketide sugar unit biosynthesis - Pseudomonas benzopyrenica
KEGG pathway pben00523
Organism: Pseudomonas benzopyrenica (Prokaryotes > Bacteria > other Gammaproteobacteria > Pseudomonas)
Derived from the reference map by orthology, which does not show that the pathway is active here.
Only part of this genome's gene assignments is listed here.
Class: Metabolism > Metabolism of terpenoids and polyketides

dTDP-L-Rha biosynthesis, Glc-1P => dTDP-L-Rha (module M00793, complete in this genome):
(1) D-Glucose 1-phosphate => dTDP-glucose. dTTP + D-Glucose 1-phosphate <=> Diphosphate + dTDP-glucose (R02328, EC 2.7.7.24). Catalysed by glucose-1-phosphate thymidylyltransferase: rfbA (V6W80_15925).
(2) dTDP-glucose => dTDP-4-oxo-6-deoxy-D-glucose. dTDP-glucose <=> dTDP-4-oxo-6-deoxy-D-glucose + H2O (R06513, EC 4.2.1.46). Catalysed by dTDP-glucose 4,6-dehydratase: rfbB (V6W80_15930).
(3) dTDP-4-oxo-6-deoxy-D-glucose <=> dTDP-4-dehydro-beta-L-rhamnose (R06514, EC 5.1.3.13). Catalysed by dTDP-4-dehydrorhamnose 3,5-epimerase: rfbC (V6W80_15920).
(4) dTDP-4-dehydro-beta-L-rhamnose => dTDP-L-rhamnose. Reaction R02777.

Modules complete in this genome:
- dTDP-L-Rha biosynthesis, Glc-1P => dTDP-L-Rha (M00793)
